XMP biosynthesis via salvage pathway in Dysosmobacter welbionis

Class: Purine metabolism. Proteins placed by automatic annotation (unreviewed entries).

Sub-pathway: XMP from xanthine
Step 1 of 1: xanthine phosphoribosyltransferase (EC 2.4.2.22). Genes: xpt (EIO64_09060, A0A4D7AYI1)
  XMP + diphosphate = xanthine + 5-phospho-alpha-D-ribose 1-diphosphate [RHEA:10800]
